Biogenic amine synthesis
Organism: Equus caballus. WikiPathways WP550.
This pathway was inferred from Homo sapiens pathway WP550.gpml (WP550_r140991) with a 94.0% conversion rate.
Classified as: biogenic amine biosynthetic pathway; amine neurotransmitter metabolic pathway

Biogenic amines are one of two broad classes of classical neurotransmitters (the other being amino acids) and include: acetylcholine, serotonin, histamine, and the catecholamines epinephrine, norepinephrine, and dopamine.

Source: http://www.whatislife.com/reader2/Metabolism/pathway/Neurotransmitter.html

Proteins on this pathway have targeted assays available via the CPTAC Assay Portal

Steps of the pathway:
- Phenylalanine leads to Tyrosine (catalysed by PAH)
- Tyrosine leads to L-DOPA (catalysed by TH)
- L-DOPA leads to Dopamine (catalysed by DDC)
- Dopamine leads to Norepinephrine (catalysed by DBH)
- Dopamine leads to degradation (also taking part, side not shown in the drawing: Norepinephrine, Epinephrine; catalysed by (COMT, MAOA); dashed line)
- Norepinephrine leads to Epinephrine (catalysed by PNMT)
- Tryptophan leads to 5-hydroxy-tryptophan (catalysed by TPH1)
- 5-hydroxy-tryptophan leads to Serotonin (catalysed by DDC)
- Serotonin leads to Acetylserotonin (catalysed by AANAT)
- Serotonin leads to degradation (catalysed by MAOA; dashed line)
- Acetylserotonin leads to Melatonin (catalysed by ASMT)
- Choline leads to Acetylcholine (catalysed by CHAT)
- Acetylcholine leads to degradation (catalysed by ACHE; dashed line)
- Histidine leads to Histamine (catalysed by (DDC, HDC))
- Glutamate leads to GABA (catalysed by (GAD2, GAD1))

Gene products (15): GAD2, DDC, TPH1, HDC, DBH, TH, PNMT, ACHE, COMT, PAH, CHAT, AANAT, GAD1, MAOA, ASMT

Small molecules: Choline (CAS 62-49-7), Epinephrine (HMDB0000068), 5-hydroxy-tryptophan (CAS 4350-09-8), Acetylserotonin (CAS 1210-83-9), GABA (HMDB0000112), L-DOPA (CAS 59-92-7), Histidine (CAS 71-00-1), Dopamine (CAS 62-31-7), Acetylcholine (CAS 51-84-3), Tyrosine (CAS 60-18-4), Serotonin (CAS 50-67-9), Phenylalanine (CAS 63-91-2), Melatonin (HMDB0001389), Glutamate (CAS 56-86-0), Tryptophan (CAS 73-22-3), Norepinephrine (CAS 51-41-2), Histamine (CAS 51-45-6)

Diagram labels: Synthesis pathways for biogenic amines follow solid arrows through enzymatic steps, while degradation steps follow dashed arrows.
References:
- Purves, Dale et al. (2001) Neuroscience http://www.ncbi.nlm.nih.gov/bookshelf/br.fcgi?book=neurosci&part=A405. ISBN 9780878937424